One carbon pool by folate - Lelliottia amnigena
KEGG pathway laz00670
Organism: Lelliottia amnigena (Prokaryotes > Bacteria > Enterobacteria > Lelliottia)
Genes are placed on KEGG's reference pathway by orthology. The organism may not use every step.
Class: Metabolism > Metabolism of cofactors and vitamins

Betaine biosynthesis, choline => betaine (module M00555, complete in this genome):
(1) Choline => Betaine aldehyde. Choline + Acceptor <=> Betaine aldehyde + Reduced acceptor (R01025, EC 1.1.99.1). Catalysed by choline dehydrogenase: A8A57_05825.
(2) Betaine aldehyde => Betaine. Betaine aldehyde + NAD+ + H2O <=> Betaine + NADH + 2 H+ (R02565, EC 1.2.1.8). Catalysed by betaine-aldehyde dehydrogenase: A8A57_05830. Alternatively: Betaine aldehyde + NADP+ + H2O <=> Betaine + NADPH + 2 H+ (R02566, EC 1.2.1.8). Catalysed by betaine-aldehyde dehydrogenase: A8A57_05830.

C1-unit interconversion, prokaryotes (module M00140, partly present):
(1) Tetrahydrofolate <=> 5,10-Methylenetetrahydrofolate. 5,10-Methylenetetrahydrofolate + Glycine + H2O <=> Tetrahydrofolate + L-Serine (R00945, EC 2.1.2.1). Catalysed by glycine hydroxymethyltransferase: A8A57_15670.
(2) 5,10-Methylenetetrahydrofolate <=> 5,10-Methenyltetrahydrofolate. 5,10-Methylenetetrahydrofolate + NADP+ <=> 5,10-Methenyltetrahydrofolate + NADPH (R01220, EC 1.5.1.5). Catalysed by methylenetetrahydrofolate dehydrogenase (NADP+) / methenyltetrahydrofolate cyclohydrolase: A8A57_05295.
(3) 5,10-Methenyltetrahydrofolate <=> 10-Formyltetrahydrofolate. 5,10-Methenyltetrahydrofolate + H2O <=> 10-Formyltetrahydrofolate + H+ (R01655, EC 3.5.4.9). Catalysed by methylenetetrahydrofolate dehydrogenase (NADP+) / methenyltetrahydrofolate cyclohydrolase: A8A57_05295.
(4) 10-Formyltetrahydrofolate <=> Tetrahydrofolate. Reaction R00943. No gene is listed for this step.

Further reactions:
- L-Methionine => S-Adenosyl-L-methionine. Orthophosphate + Diphosphate + S-Adenosyl-L-methionine <=> ATP + L-Methionine + H2O (R00177, EC 2.5.1.6). Catalysed by S-adenosylmethionine synthetase: A8A57_17460.
- 5-Methyltetrahydrofolate <=> Tetrahydrofolate. 5-Methyltetrahydrofolate + L-Homocysteine <=> Tetrahydrofolate + L-Methionine (R00946, EC 2.1.1.13). Catalysed by 5-methyltetrahydrofolate--homocysteine methyltransferase: A8A57_01345.
- Tetrahydrofolate <=> 5,10-Methylenetetrahydrofolate. [Protein]-S8-aminomethyldihydrolipoyllysine + Tetrahydrofolate <=> Dihydrolipoylprotein + 5,10-Methylenetetrahydrofolate + Ammonia (R04125, EC 2.1.2.10). Catalysed by glycine cleavage system T protein (aminomethyltransferase): A8A57_17240.
- 5,10-Methylenetetrahydrofolate <=> Dihydrofolate. dUMP + 5,10-Methylenetetrahydrofolate <=> Dihydrofolate + dTMP (R02101, EC 2.1.1.45). Catalysed by thymidylate synthase: A8A57_16965.
- Dihydrofolate <=> Tetrahydrofolate. Tetrahydrofolate + NAD+ <=> Dihydrofolate + NADH + H+ (R00936, EC 1.5.1.3). Catalysed by dihydrofolate reductase: folA (A8A57_03455); dihydromonapterin reductase / dihydrofolate reductase: A8A57_09700.
- Dihydrofolate <=> Tetrahydrofolate. Tetrahydrofolate + NADP+ <=> Dihydrofolate + NADPH + H+ (R00939, EC 1.5.1.3). Catalysed by dihydrofolate reductase: folA; dihydromonapterin reductase / dihydrofolate reductase: A8A57_09700.
- 5,10-Methylenetetrahydrofolate => 5-Methyltetrahydrofolate. 5-Methyltetrahydrofolate + NAD+ <=> 5,10-Methylenetetrahydrofolate + NADH + H+ (R07168, EC 1.5.1.54). Catalysed by methylenetetrahydrofolate reductase (NADH): A8A57_21025.
- 5,10-Methenyltetrahydrofolate => Folinic acid. Folinic acid <=> 5,10-Methenyltetrahydrofolate + H2O (R02300, EC 2.1.2.10). Catalysed by glycine cleavage system T protein (aminomethyltransferase): A8A57_17240.
- Folinic acid => 5,10-Methenyltetrahydrofolate. ATP + Folinic acid + H+ <=> ADP + Orthophosphate + 5,10-Methenyltetrahydrofolate (R02301, EC 6.3.3.2). Catalysed by 5-formyltetrahydrofolate cyclo-ligase: A8A57_17275.
- 5,10-Methenyltetrahydrofolate => Tetrahydrofolate. 5'-Phosphoribosylglycinamide + 5,10-Methenyltetrahydrofolate + H2O <=> 5'-Phosphoribosyl-N-formylglycinamide + Tetrahydrofolate (R04326, EC 2.1.2.2). Catalysed by phosphoribosylglycinamide formyltransferase 1: A8A57_15425.
- 10-Formyltetrahydrofolate => Tetrahydrofolate. 10-Formyltetrahydrofolate + H2O <=> Formate + Tetrahydrofolate (R00944, EC 3.5.1.10). Catalysed by formyltetrahydrofolate deformylase: A8A57_12040.
- 10-Formyltetrahydrofolate <=> Tetrahydrofolate. 10-Formyltetrahydrofolate + 5'-Phosphoribosylglycinamide <=> Tetrahydrofolate + 5'-Phosphoribosyl-N-formylglycinamide (R04325, EC 2.1.2.2). Catalysed by phosphoribosylglycinamide formyltransferase 1: A8A57_15425.
- 10-Formyltetrahydrofolate <=> Tetrahydrofolate. 10-Formyltetrahydrofolate + 1-(5'-Phosphoribosyl)-5-amino-4-imidazolecarboxamide <=> Tetrahydrofolate + 1-(5'-Phosphoribosyl)-5-formamido-4-imidazolecarboxamide (R04560, EC 2.1.2.3). Catalysed by phosphoribosylaminoimidazolecarboxamide formyltransferase / IMP cyclohydrolase: A8A57_01290.
- L-Homocysteine => L-Methionine. S-Methyl-L-methionine + L-Homocysteine <=> 2 L-Methionine (R11063, EC 2.1.1.10). Catalysed by homocysteine S-methyltransferase: A8A57_04405.
- Folate => Tetrahydrofolate. Tetrahydrofolate + 2 NAD+ <=> Folate + 2 NADH + 2 H+ (R00937, EC 1.5.1.3). Catalysed by dihydrofolate reductase: folA.
- Folate => Tetrahydrofolate. Tetrahydrofolate + 2 NADP+ <=> Folate + 2 NADPH + 2 H+ (R00940, EC 1.5.1.3). Catalysed by dihydrofolate reductase: folA.
- Folate <=> Dihydrofolate. Dihydrofolate + NAD+ <=> Folate + NADH + H+ (R02235, EC 1.5.1.3). Catalysed by dihydrofolate reductase: folA.
- Folate <=> Dihydrofolate. Dihydrofolate + NADP+ <=> Folate + NADPH + H+ (R02236, EC 1.5.1.3). Catalysed by dihydrofolate reductase: folA.

Other genes on the map:
- A8A57_17230: glycine dehydrogenase (aminomethyl-transferring) [K00281; EC 1.4.4.2]
- A8A57_03790: dihydrolipoyl dehydrogenase [K00382; EC 1.8.1.4]
- A8A57_17235: glycine cleavage system protein H [K02437]

Modules complete in this genome:
- Tetrahydrofolate biosynthesis, GTP => THF (M00126)
- Betaine biosynthesis, choline => betaine (M00555)
- Glycine cleavage system (M00621)
